FMN biosynthesis in Roseospira visakhapatnamensis

Class: Cofactor biosynthesis. Proteins placed by automatic annotation (unreviewed entries).

Sub-pathway: FMN from riboflavin (ATP route)
Step 1 of 1: riboflavin kinase (EC 2.7.1.26); FAD synthase (EC 2.7.7.2). Genes: GGD89_000726 (A0A7W6RBK0)
  riboflavin + ATP = FMN + ADP + H(+) [RHEA:14357]
  FMN + ATP + H(+) = FAD + diphosphate [RHEA:17237]
